Target: Ube2b
Organism: Rattus norvegicus (translated from human by orthology)
Evidence: text mining, prediction, high-throughput screens or automatic expansion of pathway diagrams; not curated as such by hand
Identifier: A0A8I6ANY2

Text-mined or predicted regulation:
1. Fos (Protein c-Fos) induces transcription of Ube2b [ExTRI; PMID 10569923]
2. Hnf4a induces transcription of Ube2b [ExTRI; PMID 17050667]
3. Jun (Transcription factor Jun) induces transcription of Ube2b [ExTRI; PMID 10569923]
4. Nfkb1 induces transcription of Ube2b [ExTRI; PMID 10982822]
5. Nr1i2 (Nuclear receptor subfamily 1 group I member 2) induces transcription of Ube2b [ExTRI; PMID 14981545]
6. Sp1 (Transcription factor Sp1) induces transcription of Ube2b [ExTRI; PMID 18385908]
7. Taf1 induces transcription of Ube2b [ExTRI; PMID 18580066]
8. Tcf7l2 induces transcription of Ube2b [TFactS, DoRothEA confidence D; PMID 17050667]
9. Tp53 (Cellular tumor antigen p53) induces transcription of Ube2b [ExTRI; PMID 18190682]
10. Transcription factors without a cited paper, each regulates transcription of Ube2b: Atf3, Ep300, Hsf1, Max, Nfe2, Usf2 [ENCODE-proximal]; Foxk1, Srebf1 [ReMap, DoRothEA confidence D]